(S)-3-hydroxy-3-methylglutaryl-CoA degradation in Aspergillus campestris IBT 28561

Class: Metabolic intermediate metabolism. Proteins placed by automatic annotation (unreviewed entries).

Sub-pathway: acetoacetate from (S)-3-hydroxy-3-methylglutaryl-CoA
Step 1 of 1: hydroxymethylglutaryl-CoA lyase (EC 4.1.3.4). Genes: P168DRAFT_293418 (A0A2I1CSC6), P168DRAFT_289211 (A0A2I1D7C1), P168DRAFT_301922 (A0A2I1DHS3)
  (3S)-3-hydroxy-3-methylglutaryl-CoA = acetoacetate + acetyl-CoA [RHEA:24404]
